EMBL GEMs Luteibacter rhizovicinus DSM 16549: Tyrosine, Tryptophan, and Phenylalanine Metabolism
Organism: Luteibacter rhizovicinus DSM 16549
19 reactions and 19 genes.
The model file names no subsystems; reactions are grouped by the subsystem or pathway that their identifiers have in BiGG, VMH, KEGG or MetaCyc, so a group may be only a fragment of its pathway.

- D-Erythrose 4-phosphate + H2O + Phosphoenolpyruvate -> 2-Dehydro-3-deoxy-D-arabino-heptonate 7-phosphate + Phosphate in the cytosol. 3-deoxy-D-arabino-heptulosonate 7-phosphate synthetase (EC 2.5.1.54), no gene assigned.
- 2-Dehydro-3-deoxy-D-arabino-heptonate 7-phosphate -> 3-Dehydroquinate + Phosphate in the cytosol. 3-dehydroquinate synthase (EC 4.2.3.4), encoded by WP_046966365.1.
- 3-Dehydroquinate -> 3-Dehydroshikimate + H2O in the cytosol. 3-dehydroquinate dehydratase, irreversible (EC 4.2.1.10), encoded by WP_046968176.1.
- 3-Dehydroshikimate + H+ + NADPH <-> NADP+ + Shikimate in the cytosol. Shikimate dehydrogenase (EC 1.1.1.282), encoded by WP_046968092.1.
- ATP + Shikimate -> ADP + H+ + Shikimate 5-phosphate in the cytosol. Shikimate kinase (EC 2.7.1.71), encoded by WP_046966450.1.
- Phosphoenolpyruvate + Shikimate 5-phosphate <-> 5-O-(1-Carboxyvinyl)-3-phosphoshikimate + Phosphate in the cytosol. 3-phosphoshikimate 1-carboxyvinyltransferase (EC 2.5.1.19), encoded by WP_046966080.1.
- 5-O-(1-Carboxyvinyl)-3-phosphoshikimate -> Chorismate + Phosphate in the cytosol. Chorismate synthase (EC 4.2.3.5), encoded by WP_046968950.1.
- Chorismate + L-Glutamine -> Anthranilate + L-Glutamate + H+ + Pyruvate in the cytosol. Anthranilate synthase (EC 4.1.3.27), encoded by (WP_046966868.1 and WP_046967900.1) or (WP_046966868.1 and WP_078023542.1).
- Anthranilate + 5-Phospho-alpha-D-ribose 1-diphosphate -> Diphosphate + N-(5-Phospho-D-ribosyl)anthranilate in the cytosol. Anthranilate phosphoribosyltransferase (EC 2.4.2.18), encoded by WP_046966867.1.
- N-(5-Phospho-D-ribosyl)anthranilate -> 1-(2-Carboxyphenylamino)-1-deoxy-D-ribulose 5-phosphate in the cytosol. Phosphoribosylanthranilate isomerase (irreversible) (EC 5.3.1.24), no gene assigned.
- 1-(2-Carboxyphenylamino)-1-deoxy-D-ribulose 5-phosphate + H+ -> C'-(3-Indolyl)-glycerol 3-phosphate + CO2 + H2O in the cytosol. Indole-3-glycerol-phosphate synthase (EC 4.1.1.48), encoded by WP_046966866.1.
- C'-(3-Indolyl)-glycerol 3-phosphate + L-Serine -> Glyceraldehyde 3-phosphate + H2O + L-Tryptophan in the cytosol. Tryptophan synthase (indoleglycerol phosphate) (EC 4.2.1.20), no gene assigned.
- 2-Oxoglutarate + L-Phenylalanine <-> L-Glutamate + Phenylpyruvate in the cytosol. Phenylalanine transaminase (EC 2.6.1.9), encoded by WP_046966081.1 or WP_046966513.1 or WP_046966725.1 or WP_046967062.1 or WP_046968011.1 or WP_046969074.1 or WP_078023336.1.
- 2-Oxoglutarate + L-Tyrosine <-> 3-(4-Hydroxyphenyl)pyruvate + L-Glutamate in the cytosol. Tyrosine transaminase (EC 2.6.1.1, 2.6.1.5, 2.6.1.57), encoded by WP_046966081.1 or WP_046966513.1 or WP_046966725.1 or WP_046968011.1 or WP_046969074.1.
- 3-(4-Hydroxyphenyl)pyruvate + CoA + Ferredoxin (oxidized form 4:2) <-> CO2 + H+ + 4 Hydroxyphenylacetyl CoA C29H42N7O18P3S + Ferredoxin (reduced form 4:2) in the cytosol. Indolepyruvate ferredoxin oxidoreductase (hydroxyphenylpyvurate), no gene assigned.
- CoA + Phenylpyruvate + Ferredoxin (oxidized form 4:2) <-> CO2 + H+ + Phenylacetyl-CoA + Ferredoxin (reduced form 4:2) in the cytosol. Indolepyruvate ferredoxin oxidoreductase (phenylpyvurate), no gene assigned.
- Chorismate -> Prephenate in the cytosol. Chorismate mutase (EC 5.4.99.5), encoded by WP_046966082.1.
- NAD+ + Prephenate -> 3-(4-Hydroxyphenyl)pyruvate + CO2 + NADH in the cytosol. Prephenate dehydrogenase (EC 1.3.1.12), encoded by WP_046966080.1.
- H+ + Prephenate -> CO2 + H2O + Phenylpyruvate in the cytosol. Prephenate dehydratase (EC 4.2.1.91), encoded by WP_046966082.1.